Organism: Sequoiadendron giganteum
Source: MapMan bin assignment (PLAZA 5.0)

Component IMP1 (1):
SEGI_27057

Component IMP2 (1):
SEGI_08914

MapMan bin: Protein modification > targeting peptide maturation > mitochondrion > IMP inner mitochondrial membrane signal peptidase heterodimer
Identifier: 18.11.2.1
Parent bin: Protein modification > targeting peptide maturation > mitochondrion
Child terms with annotated genes: Protein modification > targeting peptide maturation > mitochondrion > IMP inner mitochondrial membrane signal peptidase heterodimer > component IMP1 (1); Protein modification > targeting peptide maturation > mitochondrion > IMP inner mitochondrial membrane signal peptidase heterodimer > component IMP2 (1)
